Organism: Olea europaea
Source: MapMan bin assignment (PLAZA 5.0)

Genes assigned to this bin (4):
Oeu020249.1, Oeu059357.1, Oeu059360.1, Oeu059364.1

MapMan bin: Protein biosynthesis > ribosome biogenesis > small ribosomal subunit (SSU) > SSU processome > pre-40S ribosomal subunit nuclear assembly > assembly factor (UTP11)
Identifier: 17.1.3.2.1.12
Parent bin: Protein biosynthesis > ribosome biogenesis > small ribosomal subunit (SSU) > SSU processome > pre-40S ribosomal subunit nuclear assembly
